Organism: Soehngenia longivitae. Proteins placed by automatic annotation (unreviewed entries).

Member: acyl phosphate:glycerol-3-phosphate acyltransferase (EC 2.3.1.275). Genes: plsY (E4100_07965, A0A4Z0D557), plsY (E4100_00920, A0A4Z0D9Z1)
  an acyl phosphate + sn-glycerol 3-phosphate = a 1-acyl-sn-glycero-3-phosphate + phosphate [RHEA:34075]
Member: phosphate acyltransferase (EC 2.3.1.274). Genes: plsX (E4100_08175, A0A4Z0D1G7)
  a fatty acyl-[ACP] + phosphate = an acyl phosphate + holo-[ACP] [RHEA:42292]

Pathway: phospholipid metabolism (lipid metabolism) in Soehngenia longivitae.
